Organism: Rattus norvegicus (translated from human by orthology)
Evidence: text mining, prediction, high-throughput screens or automatic expansion of pathway diagrams; not curated as such by hand

Text-mined or predicted regulation:
Phosphorylation at Ser47 by Rps6 [REACH; PMID 28242756]

Target: Dnajc2
Identifier: Q7TQ20
Protein name: DnaJ homolog subfamily C member 2